Pentose phosphate pathway in Paenibacillus ginsengihumi DSM 21568
Subsystem of EMBL GEMs Paenibacillus ginsengihumi DSM 21568, a genome-scale metabolic model of Paenibacillus ginsengihumi DSM 21568. It holds 12 reactions and 22 genes.
The model file names no subsystems; reactions are grouped by the subsystem or pathway that their identifiers have in BiGG, VMH, KEGG or MetaCyc, so a group may be only a fragment of its pathway.

1. 2-dehydro-3-deoxy-phosphogluconate aldolase, EC 4.1.2.55
   2-Dehydro-3-deoxy-D-gluconate 6-phosphate → Glyceraldehyde 3-phosphate + Pyruvate  (cytosol)
   Genes: WP_019535389.1 or WP_026326687.1

2. Transaldolase, EC 2.2.1.2
   Glyceraldehyde 3-phosphate + Sedoheptulose 7-phosphate ⇌ D-Erythrose 4-phosphate + D-Fructose 6-phosphate  (cytosol)
   Genes: WP_019535422.1 or WP_019536463.1

3. Sedoheptulose 1,7-bisphosphate D-glyceraldehyde-3-phosphate-lyase, EC 4.1.2.13
   Sedoheptulose 1,7-bisphosphate ⇌ Dihydroxyacetone phosphate + D-Erythrose 4-phosphate  (cytosol)
   Genes: WP_019535416.1 or WP_026326869.1

4. Transketolase, EC 2.2.1.1
   D-Erythrose 4-phosphate + D-Xylulose 5-phosphate ⇌ D-Fructose 6-phosphate + Glyceraldehyde 3-phosphate  (cytosol)
   Genes: WP_019536777.1 or WP_026326767.1 or (WP_019535122.1 and WP_019535123.1) or (WP_019536478.1 and WP_019537282.1) or (WP_019537281.1 and WP_019537282.1)

5. Transketolase, EC 2.2.1.1
   Alpha-D-Ribose 5-phosphate + D-Xylulose 5-phosphate ⇌ Glyceraldehyde 3-phosphate + Sedoheptulose 7-phosphate  (cytosol)
   Genes: WP_019536777.1 or WP_026326767.1 or (WP_019535122.1 and WP_019535123.1) or (WP_019536478.1 and WP_019537282.1) or (WP_019537281.1 and WP_019537282.1)

6. Phosphofructokinase (s7p), EC 2.7.1.11
   ATP + Sedoheptulose 7-phosphate → ADP + H+ + Sedoheptulose 1,7-bisphosphate  (cytosol)
   Genes: WP_019535418.1 or WP_040741614.1

7. Glucose 6-phosphate dehydrogenase, EC 1.1.1.49
   D-Glucose 6-phosphate + NADP+ ⇌ 6-phospho-D-glucono-1,5-lactone + H+ + NADPH  (cytosol)
   Genes: WP_026326699.1

8. 6-phosphogluconolactonase, EC 3.1.1.31
   6-phospho-D-glucono-1,5-lactone + H2O → 6-Phospho-D-gluconate + H+  (cytosol)
   Genes: WP_019533169.1 or WP_019533958.1

9. Phosphogluconate dehydrogenase, EC 1.1.1.44
   6-Phospho-D-gluconate + NADP+ → CO2 + NADPH + D-Ribulose 5-phosphate  (cytosol)
   Genes: WP_019533584.1

10. Ribulose 5-phosphate 3-epimerase, EC 5.1.3.1
   D-Ribulose 5-phosphate ⇌ D-Xylulose 5-phosphate  (cytosol)
   Genes: WP_019533660.1

11. Ribose-5-phosphate isomerase, EC 5.3.1.6
   Alpha-D-Ribose 5-phosphate ⇌ D-Ribulose 5-phosphate  (cytosol)
   Genes: WP_019537531.1

12. Glucose 6 phosphate isomerase, EC 5.3.1.9
   D-Glucose 6-phosphate ⇌ Beta D glucose 6 phosphate  (cytosol)
   Genes: WP_019536779.1

Genes: WP_019535389.1, WP_026326687.1, WP_019535416.1, WP_026326869.1, WP_026326699.1, WP_019536779.1, WP_019533584.1, WP_019535418.1, WP_040741614.1, WP_019533169.1, WP_019533958.1, WP_019533660.1, WP_019537531.1, WP_019535422.1, WP_019536463.1, WP_019536777.1, WP_026326767.1, WP_019535122.1, WP_019535123.1, WP_019536478.1, WP_019537282.1, WP_019537281.1